A KEGG organism pathway
Organism: Streptomyces chromofuscus (Prokaryotes > Bacteria > Actinomycetota > Streptomyces)
Derived from the reference map by orthology, which does not show that the pathway is active here.

Reaction sequence 1:
Step 1: D-Fructose 6-phosphate => D-Glucosamine 6-phosphate. L-Glutamine + D-Fructose 6-phosphate <=> L-Glutamate + D-Glucosamine 6-phosphate (R00768, EC 2.6.1.16). Catalysed by glutamine---fructose-6-phosphate transaminase (isomerizing): IPT68_24170, glmS (IPT68_13640), glmS (IPT68_21655).
Step 2: D-Glucosamine 6-phosphate <=> alpha-D-Glucosamine 1-phosphate. alpha-D-Glucosamine 1-phosphate <=> D-Glucosamine 6-phosphate (R02060, EC 5.4.2.10). Catalysed by phosphoglucosamine mutase: IPT68_21640.
Step 3: alpha-D-Glucosamine 1-phosphate => N-Acetyl-alpha-D-glucosamine 1-phosphate. Acetyl-CoA + alpha-D-Glucosamine 1-phosphate <=> CoA + N-Acetyl-alpha-D-glucosamine 1-phosphate (R05332, EC 2.3.1.157). Catalysed by bifunctional UDP-N-acetylglucosamine pyrophosphorylase / glucosamine-1-phosphate N-acetyltransferase: glmU (IPT68_15175).
Step 4: N-Acetyl-alpha-D-glucosamine 1-phosphate => UDP-N-acetyl-alpha-D-glucosamine. UTP + N-Acetyl-alpha-D-glucosamine 1-phosphate <=> Diphosphate + UDP-N-acetyl-alpha-D-glucosamine (R00416, EC 2.7.7.23). Catalysed by bifunctional UDP-N-acetylglucosamine pyrophosphorylase / glucosamine-1-phosphate N-acetyltransferase: glmU.
Step 5: UDP-N-acetyl-alpha-D-glucosamine => UDP-N-acetyl-3-(1-carboxyvinyl)-D-glucosamine. Phosphoenolpyruvate + UDP-N-acetyl-alpha-D-glucosamine <=> UDP-N-acetyl-3-(1-carboxyvinyl)-D-glucosamine + Orthophosphate (R00660, EC 2.5.1.7). Catalysed by UDP-N-acetylglucosamine 1-carboxyvinyltransferase: IPT68_28165, murA (IPT68_14305).
Step 6: UDP-N-acetyl-3-(1-carboxyvinyl)-D-glucosamine => UDP-N-acetylmuramate. UDP-N-acetylmuramate + NAD+ <=> UDP-N-acetyl-3-(1-carboxyvinyl)-D-glucosamine + NADH + H+ (R03191, EC 1.3.1.98). Catalysed by UDP-N-acetylmuramate dehydrogenase: IPT68_21340. Alternatively: UDP-N-acetylmuramate + NADP+ <=> UDP-N-acetyl-3-(1-carboxyvinyl)-D-glucosamine + NADPH + H+ (R03192, EC 1.3.1.98). Catalysed by UDP-N-acetylmuramate dehydrogenase: IPT68_21340.

Reaction sequence 2:
Step 1: D-Fructose 6-phosphate <=> D-Mannose 6-phosphate. D-Mannose 6-phosphate <=> D-Fructose 6-phosphate (R00772, EC 5.3.1.8). Catalysed by mannose-6-phosphate isomerase: manA (IPT68_14630).
Step 2: D-Mannose 6-phosphate <=> D-Mannose 1-phosphate (R01818, EC 5.4.2.8). Catalysed by phosphomannomutase: IPT68_14645, IPT68_22680; mannose-1-phosphate guanylyltransferase / phosphomannomutase: IPT68_05995.
Step 3: D-Mannose 1-phosphate <=> GDP-mannose. GTP + D-Mannose 1-phosphate <=> Diphosphate + GDP-mannose (R00885, EC 2.7.7.13). Catalysed by mannose-1-phosphate guanylyltransferase: IPT68_14700; mannose-1-phosphate guanylyltransferase / phosphomannomutase: IPT68_05995.

Reaction sequence 3:
Step 1: alpha-D-Galactose => alpha-D-Galactose 1-phosphate. ATP + alpha-D-Galactose <=> ADP + alpha-D-Galactose 1-phosphate (R01092, EC 2.7.1.6). Catalysed by galactokinase: galK (IPT68_15245).
Step 2: alpha-D-Galactose 1-phosphate <=> UDP-alpha-D-galactose. UDP-glucose + alpha-D-Galactose 1-phosphate <=> D-Glucose 1-phosphate + UDP-alpha-D-galactose (R00955, EC 2.7.7.12). Catalysed by UDPglucose--hexose-1-phosphate uridylyltransferase: galT (IPT68_15255).

Reaction sequence 4 (genes listed for only part of it):
Step 1: alpha-D-Glucose => alpha-D-Glucose 6-phosphate. ATP + alpha-D-Glucose <=> ADP + alpha-D-Glucose 6-phosphate (R01786, EC 2.7.1.2). Catalysed by glucokinase: IPT68_29870, IPT68_04535, IPT68_09990, IPT68_16555. Alternatively: Polyphosphate + alpha-D-Glucose <=> Polyphosphate + alpha-D-Glucose 6-phosphate (R02189, EC 2.7.1.63). Catalysed by polyphosphate glucokinase: IPT68_23300.
Step 2: alpha-D-Glucose 6-phosphate <=> D-Glucose 1-phosphate. Reaction R00959. No gene is listed for this step.
Step 3: D-Glucose 1-phosphate <=> UDP-glucose. UTP + D-Glucose 1-phosphate <=> Diphosphate + UDP-glucose (R00289, EC 2.7.7.9). Catalysed by UTP--glucose-1-phosphate uridylyltransferase: IPT68_11975, galU (IPT68_15665).

Further reactions:
* 1,6-Anhydro-N-acetyl-beta-muramate => N-Acetylmuramic acid 6-phosphate. ATP + 1,6-Anhydro-N-acetyl-beta-muramate + H2O <=> ADP + N-Acetylmuramic acid 6-phosphate (R12755, EC 2.7.1.170). Catalysed by anhydro-N-acetylmuramic acid kinase: IPT68_31365.
* UDP-glucose => UDP-glucuronate. UDP-glucose + H2O + 2 NAD+ <=> UDP-glucuronate + 2 NADH + 2 H+ (R00286, EC 1.1.1.22). Catalysed by UDPglucose 6-dehydrogenase: IPT68_14765.
* UDP-glucose <=> UDP-alpha-D-galactose (R00291, EC 5.1.3.2). Catalysed by UDP-glucose 4-epimerase: galE (IPT68_31660), galE (IPT68_15250), IPT68_20615.
* D-Glucosamine 6-phosphate => D-Fructose 6-phosphate. D-Glucosamine 6-phosphate + H2O <=> D-Fructose 6-phosphate + Ammonia (R00765, EC 3.5.99.6). Catalysed by glucosamine-6-phosphate deaminase: nagB (IPT68_24165).
* UDP-N-acetyl-alpha-D-glucosamine <=> UDP-N-acetyl-D-mannosamine (R00420, EC 5.1.3.14). Catalysed by UDP-N-acetylglucosamine 2-epimerase (non-hydrolysing): wecB (IPT68_11535).
* Chitin => N-Acetyl-D-glucosamine. Chitin + H2O <=> N-Acetyl-D-glucosamine + Chitin (R01206, EC 3.2.1.14). Catalysed by chitinase: IPT68_25495, IPT68_06235.
* N-Acetyl-D-glucosamine 6-phosphate => D-Glucosamine 6-phosphate. N-Acetyl-D-glucosamine 6-phosphate + H2O <=> D-Glucosamine 6-phosphate + Acetate (R02059, EC 3.5.1.25). Catalysed by N-acetylglucosamine-6-phosphate deacetylase: nagA (IPT68_16560).
* N-Acetyl-D-glucosamine => N-Acetyl-D-glucosamine 6-phosphate. Protein N(pi)-phospho-L-histidine + N-Acetyl-D-glucosamine <=> Protein histidine + N-Acetyl-D-glucosamine 6-phosphate (R05199, EC 2.7.1.193). Catalysed by sugar PTS system EIIA component: IPT68_06020; N-acetylglucosamine PTS system EIICBA or EIICB component: IPT68_14090, IPT68_14095.
* D-Glucosaminide => D-Glucosamine. D-Glucosamine + D-Glucosaminide <=> D-Glucosaminide + H2O (R01966, EC 3.2.1.165). Catalysed by exo-1,4-beta-D-glucosaminidase: IPT68_01635.
* Chitin => Chitobiose. Chitin + H2O <=> Chitobiose + Chitin (R02334, EC 3.2.1.14). Catalysed by chitinase: IPT68_25495, IPT68_06235.
* Chitobiose => N-Acetyl-D-glucosamine. Chitobiose + H2O <=> 2 N-Acetyl-D-glucosamine (R00022, EC 3.2.1.52). Catalysed by beta-N-acetylhexosaminidase: IPT68_24155, IPT68_13435; hexosaminidase: IPT68_13620, IPT68_14280, IPT68_22290.
* N-Acetylmuramic acid 6-phosphate <=> N-Acetyl-D-glucosamine 6-phosphate. (R)-Lactate + N-Acetyl-D-glucosamine 6-phosphate <=> N-Acetylmuramic acid 6-phosphate + H2O (R08555, EC 4.2.1.126). Catalysed by N-acetylmuramic acid 6-phosphate etherase: murQ (IPT68_16485).
* N-Acetylmuramate => N-Acetylmuramic acid 6-phosphate. N-Acetylmuramate + Protein N(pi)-phospho-L-histidine <=> N-Acetylmuramic acid 6-phosphate + Protein histidine (R08559, EC 2.7.1.192). Catalysed by sugar PTS system EIIA component: IPT68_06020.
* alpha-D-Glucose 6-phosphate <=> beta-D-Fructose 6-phosphate (R02740, EC 5.3.1.9). Catalysed by glucose-6-phosphate isomerase: pgi (IPT68_31160), pgi (IPT68_08980).
* alpha-D-Glucose 6-phosphate <=> D-Fructose 6-phosphate (R13199, EC 5.3.1.9). Catalysed by glucose-6-phosphate isomerase: pgi.
* D-Glucose 1-phosphate <=> ADP-glucose. ATP + D-Glucose 1-phosphate <=> Diphosphate + ADP-glucose (R00948, EC 2.7.7.27). Catalysed by glucose-1-phosphate adenylyltransferase: glgC (IPT68_32440).
* 1,4-beta-D-Xylan => D-Xylose. D-Xylose + 1,4-beta-D-Xylan <=> 1,4-beta-D-Xylan + H2O (R01433, EC 3.2.1.37). Catalysed by xylan 1,4-beta-xylosidase: IPT68_05885.
* D-Fructose => D-Fructose 6-phosphate. ATP + D-Fructose <=> ADP + D-Fructose 6-phosphate (R00760, EC 2.7.1.4). Catalysed by fructokinase: IPT68_09045.
* D-Glucose => alpha-D-Glucose 6-phosphate. Protein N(pi)-phospho-L-histidine + D-Glucose <=> Protein histidine + alpha-D-Glucose 6-phosphate (R02738, EC 2.7.1.199). Catalysed by sugar PTS system EIIA component: IPT68_06020.

Other genes on the map:
* IPT68_22475: N-acetylneuraminate synthase family protein [K01654; EC 2.5.1.56]
* IPT68_11545: nucleotide sugar dehydrogenase [K13015; EC 1.1.1.136]
* IPT68_21850: nucleotide sugar dehydrogenase [K13015; EC 1.1.1.136]

Compounds on the reference map, across all species:
UDP-glucose; D-Glucose; UDP-N-acetyl-alpha-D-glucosamine; UDP-alpha-D-galactose; D-Fructose 6-phosphate; D-Fructose; GDP-mannose; D-Glucose 1-phosphate; CMP-N-acetylneuraminate; N-Acetyl-D-glucosamine; D-Mannose; UDP-glucuronate; D-Xylose; UDP-D-xylose; D-Glucuronate; UDP-N-acetyl-D-galactosamine; D-Arabinose; L-Arabinose; alpha-D-Glucose; N-Acetylneuraminate; D-Mannose 6-phosphate; GDP-L-fucose; D-Glucosamine; D-Galacturonate; D-Glucosamine 6-phosphate; N-Acetyl-D-glucosamine 6-phosphate; GDP-glucose; alpha-D-Galactose 1-phosphate; Chitin; ADP-glucose; CDP-glucose; UDP-D-galacturonate; D-Mannose 1-phosphate; N-Acetyl-D-mannosamine; alpha-D-Glucose 6-phosphate; Pectin; Chitosan; UDP-L-arabinose; GDP-D-mannuronate; alpha-D-Galactose; Ferricytochrome b5; Ferrocytochrome b5; L-Fucose; UDP-N-acetylmuramate; N-Acetyl-D-galactosamine; UDP-N-acetyl-D-mannosamine; CDP-4-dehydro-6-deoxy-D-glucose; GDP-4-dehydro-6-deoxy-D-mannose; UDP-apiose; Chitobiose; CDP-abequose; UDP-L-rhamnose; GDP-L-galactose; 1,4-beta-D-Xylan; Arabinan; N-Acetylmuramate; GDP-6-deoxy-D-talose; L-Fucose 1-phosphate; GDP-6-deoxy-D-mannose; N-Glycoloyl-neuraminate; CDP-3,6-dideoxy-D-glucose; CDP-3,6-dideoxy-D-mannose; CMP-N-glycoloylneuraminate; UDP-alpha-D-galactofuranose; beta-L-Arabinose 1-phosphate; 1-Phospho-alpha-D-galacturonate; UDP-4-dehydro-6-deoxy-D-glucose; N-Acetyl-D-mannosamine 6-phosphate; CDP-4-dehydro-3,6-dideoxy-D-glucose; N-Acetyl-alpha-D-glucosamine 1-phosphate; UDP-N-acetyl-2-amino-2-deoxy-D-glucuronate; UDP-2-acetamido-4-dehydro-2,6-dideoxyglucose; UDP-2-acetamido-4-amino-2,4,6-trideoxy-alpha-D-glucose; UDP-N-acetyl-3-(1-carboxyvinyl)-D-glucosamine; D-Glucuronate 1-phosphate; D-Glucosaminide; alpha-D-Glucosamine 1-phosphate; UDP-N-acetyl-D-mannosaminouronate; N-Acetylneuraminate 9-phosphate; D-Galactosamine 6-phosphate; UDP-6-sulfoquinovose; UDP-N-acetyl-D-galactosaminuronic acid; GDP-L-gulose; UDP-L-Ara4N; UDP-L-Ara4FN; UDP-L-Ara4O; Undecaprenyl phosphate alpha-L-Ara4FN; Undecaprenyl phosphate alpha-L-Ara4N; alpha-D-Arabinopyranose 1-phosphate; N-Acetylmuramic acid 6-phosphate; GDP-D-arabinopyranose; CDP-4-dehydro-3,6-dideoxy-D-glucose epimer; CDP-ascarylose; UDP-4-keto-rhamnose; N-Acetyl-alpha-D-galactosamine 1-phosphate; UDP-L-arabinofuranose; UDP-2,3-diacetamido-2,3-dideoxy-alpha-D-glucuronate; UDP-2,3-diacetamido-2,3-dideoxy-alpha-D-mannuronate; 1,6-Anhydro-N-acetyl-beta-muramate; UDP-2-acetamido-2,6-dideoxy-beta-L-arabino-hexos-4-ulose; UDP-4-amino-4,6-dideoxy-N-acetyl-beta-L-altrosamine; UDP-2,4-bis(acetamido)-2,4,6-trideoxy-beta-L-altropyranose; 2,4-Bis(acetamido)-2,4,6-trideoxy-beta-L-altropyranose; Pseudaminic acid; CMP-pseudaminic acid; UDP-N,N'-diacetylbacillosamine; UDP-2-acetamido-3-amino-2,3-dideoxy-alpha-D-glucuronate; UDP-2-acetamido-2-deoxy-alpha-D-ribo-hex-3-uluronate; N,N'-Diacetyllegionaminate; CMP-N,N'-diacetyllegionaminate; 2,4-Diacetamido-2,4,6-trideoxy-D-mannopyranose; GDP-4-amino-4,6-dideoxy-alpha-D-mannose; GDP-4-acetamido-4,6-dideoxy-alpha-D-mannose; 3-Deoxy-D-glycero-D-galacto-non-2-ulopyranosonate; N-Acetylmuramic acid alpha-1-phosphate; 3-Deoxy-D-glycero-D-galacto-non-2-ulopyranosonate 9-phosphate; CMP-3-deoxy-D-glycero-D-galacto-non-2-ulopyranosonate; alpha-D-Galactosamine 1-phosphate

This pathway is Amino sugar and nucleotide sugar metabolism - Streptomyces chromofuscus.
KEGG pathway schf00520
Class: Metabolism > Carbohydrate metabolism

Modules complete in this genome:
* UDP-Gal biosynthesis, Gal => UDP-Gal (M00554)
* UDP-GlcNAc biosynthesis, prokaryotes, Fru-6P => UDP-GlcNAc (M00909)
* UDP-MurNAc biosynthesis, Fru-6P => UDP-MurNAc (M00995)
* GDP-Man biosynthesis, Fru-6P => GDP-Man (M01000)

Related pathways:
* Glycolysis / Gluconeogenesis; Pentose and glucuronate interconversions; Fructose and mannose metabolism; Galactose metabolism; Ascorbate and aldarate metabolism; Starch and sucrose metabolism; Polyketide sugar unit biosynthesis; Acarbose and validamycin biosynthesis; Lipopolysaccharide biosynthesis; Peptidoglycan biosynthesis
